Organism: Filimonas effusa. Proteins placed by automatic annotation (unreviewed entries).

Sub-pathway: CMP-3-deoxy-D-manno-octulosonate from 3-deoxy-D-manno-octulosonate and CTP
Step 1 of 1: 3-deoxy-manno-octulosonate cytidylyltransferase (EC 2.7.7.38). Genes: kdsB (ESB13_17620, A0A4Q1D606)
  3-deoxy-alpha-D-manno-oct-2-ulosonate + CTP = CMP-3-deoxy-beta-D-manno-octulosonate + diphosphate [RHEA:23448]

Pathway: CMP-3-deoxy-D-manno-octulosonate biosynthesis (nucleotide-sugar biosynthesis) in Filimonas effusa.
